Non-homologous end-joining - Streptomyces rochei
KEGG pathway srj03450
Organism: Streptomyces rochei (Prokaryotes > Bacteria > Actinomycetota > Streptomyces)
Projected from a reference pathway through KEGG orthologs, so not all of it need apply to this organism.
Class: Genetic Information Processing > Replication and repair

[Genes]
  SRO_2516: ATP-dependent DNA ligase [K01971; EC 6.5.1.1]
  SRO_6753: ATP-dependent DNA ligase [K01971; EC 6.5.1.1]
